Peptidoglycan biosynthesis in Mesorhizobium australicum

Class: Cell wall biogenesis. Proteins placed by automatic annotation (unreviewed entries).

Member: D-alanine--D-alanine ligase (EC 6.3.2.4). Genes: ddl (SAMN02982922_4089, A0A1X7PH49), ddl (SAMN02982922_4639, A0A1X7PN76)
  2 D-alanine + ATP = D-alanyl-D-alanine + ADP + phosphate + H(+) [RHEA:11224]
Member: UDP-N-acetylmuramate dehydrogenase (EC 1.3.1.98). Genes: murB (SAMN02982922_4091, A0A1X7PFV9)
  UDP-N-acetyl-alpha-D-muramate + NADP(+) = UDP-N-acetyl-3-O-(1-carboxyvinyl)-alpha-D-glucosamine + NADPH + H(+) [RHEA:12248]
Member: glutamate racemase (EC 5.1.1.3). Genes: murI (SAMN02982922_3565, A0A1X7PA39)
  L-glutamate = D-glutamate [RHEA:12813]
Member: UDP-N-acetylmuramoyl-L-alanine--D-glutamate ligase (EC 6.3.2.9). Genes: murD (SAMN02982922_4095, A0A1X7PFW8)
  UDP-N-acetyl-alpha-D-muramoyl-L-alanine + D-glutamate + ATP = UDP-N-acetyl-alpha-D-muramoyl-L-alanyl-D-glutamate + ADP + phosphate + H(+) [RHEA:16429]
Member: UDP-N-acetylglucosamine 1-carboxyvinyltransferase (EC 2.5.1.7). Genes: murA (SAMN02982922_3660, A0A1X7PAT3)
  phosphoenolpyruvate + UDP-N-acetyl-alpha-D-glucosamine = UDP-N-acetyl-3-O-(1-carboxyvinyl)-alpha-D-glucosamine + phosphate [RHEA:18681]
Member: UDP-N-acetylmuramate--L-alanine ligase (EC 6.3.2.8). Genes: murC (SAMN02982922_4092, A0A1X7PHU4)
  UDP-N-acetyl-alpha-D-muramate + L-alanine + ATP = UDP-N-acetyl-alpha-D-muramoyl-L-alanine + ADP + phosphate + H(+) [RHEA:23372]
Member: UDP-N-acetylmuramoyl-L-alanyl-D-glutamate--2,6-diaminopimelate ligase (EC 6.3.2.13). Genes: murE (SAMN02982922_4098, A0A1X7PH69)
  UDP-N-acetyl-alpha-D-muramoyl-L-alanyl-D-glutamate + meso-2,6-diaminopimelate + ATP = UDP-N-acetyl-alpha-D-muramoyl-L-alanyl-gamma-D-glutamyl-meso-2,6-diaminopimelate + ADP + phosphate + H(+) [RHEA:23676]
Member: peptidoglycan glycosyltransferase (EC 2.4.99.28). Genes: SAMN02982922_1247 (A0A1X7N6F4), SAMN02982922_2780 (A0A1X7NZ90), SAMN02982922_3787 (A0A1X7PC46), SAMN02982922_4191 (A0A1X7PHT1), mtgA (SAMN02982922_5835, A0A1X7PZ15)
  [GlcNAc-(1->4)-Mur2Ac(oyl-L-Ala-gamma-D-Glu-L-Lys-D-Ala-D-Ala)](n)-di-trans,octa-cis-undecaprenyl diphosphate + beta-D-GlcNAc-(1->4)-Mur2Ac(oyl-L-Ala-gamma-D-Glu-L-Lys-D-Ala-D-Ala)-di-trans,octa-cis-undecaprenyl diphosphate = [GlcNAc-(1->4)-Mur2Ac(oyl-L-Ala-gamma-D-Glu-L-Lys-D-Ala-D-Ala)](n+1)-di-trans,octa-cis-undecaprenyl diphosphate + di-trans,octa-cis-undecaprenyl diphosphate + H(+) [RHEA:23708]
Member: UDP-N-acetylmuramoyl-tripeptide--D-alanyl-D-alanine ligase (EC 6.3.2.10). Genes: murF (SAMN02982922_4097, A0A1X7PHU9)
  D-alanyl-D-alanine + UDP-N-acetyl-alpha-D-muramoyl-L-alanyl-gamma-D-glutamyl-meso-2,6-diaminopimelate + ATP = UDP-N-acetyl-alpha-D-muramoyl-L-alanyl-gamma-D-glutamyl-meso-2,6-diaminopimeloyl-D-alanyl-D-alanine + ADP + phosphate + H(+) [RHEA:28374]
Member: phospho-N-acetylmuramoyl-pentapeptide-transferase (EC 2.7.8.13). Genes: mraY (SAMN02982922_4096, A0A1X7PG12)
  UDP-N-acetyl-alpha-D-muramoyl-L-alanyl-gamma-D-glutamyl-meso-2,6-diaminopimeloyl-D-alanyl-D-alanine + di-trans,octa-cis-undecaprenyl phosphate = di-trans,octa-cis-undecaprenyl diphospho-N-acetyl-alpha-D-muramoyl-L-alanyl-D-glutamyl-meso-2,6-diaminopimeloyl-D-alanyl-D-alanine + UMP [RHEA:28386]
Member: undecaprenyldiphospho-muramoylpentapeptide beta-N-acetylglucosaminyltransferase (EC 2.4.1.227). Genes: murG (SAMN02982922_4093, A0A1X7PGT6)
  di-trans,octa-cis-undecaprenyl diphospho-N-acetyl-alpha-D-muramoyl-L-alanyl-D-glutamyl-meso-2,6-diaminopimeloyl-D-alanyl-D-alanine + UDP-N-acetyl-alpha-D-glucosamine = di-trans,octa-cis-undecaprenyl diphospho-[N-acetyl-alpha-D-glucosaminyl-(1->4)]-N-acetyl-alpha-D-muramoyl-L-alanyl-D-glutamyl-meso-2,6-diaminopimeloyl-D-alanyl-D-alanine + UDP + H(+) [RHEA:31227]
Other members. Genes: SAMN02982922_0239 (A0A1X7MNK7), SAMN02982922_0237 (A0A1X7MNL4), murJ (SAMN02982922_1666, A0A1X7NE53), SAMN02982922_1670 (A0A1X7NE58), SAMN02982922_2234 (A0A1X7NRE6), SAMN02982922_2682 (A0A1X7NV90), SAMN02982922_2681 (A0A1X7NX19), SAMN02982922_3080 (A0A1X7P1H6), SAMN02982922_3319 (A0A1X7P590), SAMN02982922_3408 (A0A1X7P7E7), SAMN02982922_3520 (A0A1X7PB03), SAMN02982922_3669 (A0A1X7PBQ7), SAMN02982922_3776 (A0A1X7PC28), SAMN02982922_3736 (A0A1X7PDT5), SAMN02982922_4002 (A0A1X7PEW6), SAMN02982922_4000 (A0A1X7PGU5), SAMN02982922_5211 (A0A1X7PTQ1), SAMN02982922_5318 (A0A1X7PUX8), SAMN02982922_5305 (A0A1X7PVC8)
